Organism: Gulosibacter chungangensis. Proteins placed by automatic annotation (unreviewed entries).

Sub-pathway: L-tryptophan from chorismate
Step 1 of 5: anthranilate synthase (EC 4.1.3.27). Genes: F8O05_11820 (A0A7J5B8I4)
  chorismate + L-glutamine = anthranilate + pyruvate + L-glutamate + H(+) [RHEA:21732]
Step 2 of 5: anthranilate phosphoribosyltransferase (EC 2.4.2.18). Genes: trpD (F8O05_04220, A0A7J5BD92)
  N-(5-phospho-beta-D-ribosyl)anthranilate + diphosphate = 5-phospho-alpha-D-ribose 1-diphosphate + anthranilate [RHEA:11768]
Step 3 of 5: phosphoribosylanthranilate isomerase (EC 5.3.1.24). Genes: trpF (F8O05_08420, A0A7J5BAW2)
  N-(5-phospho-beta-D-ribosyl)anthranilate = 1-(2-carboxyphenylamino)-1-deoxy-D-ribulose 5-phosphate [RHEA:21540]
Step 4 of 5: indole-3-glycerol-phosphate synthase (EC 4.1.1.48). Genes: trpC (F8O05_04705, A0A7J5BDH0)
  1-(2-carboxyphenylamino)-1-deoxy-D-ribulose 5-phosphate + H(+) = (1S,2R)-1-C-(indol-3-yl)glycerol 3-phosphate + CO2 + H2O [RHEA:23476]
Step 5 of 5: tryptophan synthase (EC 4.2.1.20). Genes: trpA (F8O05_04715, A0A7J5BEL6), trpB (F8O05_04710, A0A7J5BFD8)
  (1S,2R)-1-C-(indol-3-yl)glycerol 3-phosphate + L-serine = D-glyceraldehyde 3-phosphate + L-tryptophan + H2O [RHEA:10532]

Pathway: L-tryptophan biosynthesis (amino-acid biosynthesis) in Gulosibacter chungangensis.
